A KEGG organism pathway
Organism: Sphingobacterium oryzagri (Prokaryotes > Bacteria > Bacteroidota > Sphingobacterium)
Derived from the reference map by orthology, which does not show that the pathway is active here.
Only part of this genome's gene assignments is listed here.

## Reactions
- L-Aspartate => 4-Phospho-L-aspartate. ATP + L-Aspartate <=> ADP + 4-Phospho-L-aspartate (R00480, EC 2.7.2.4). Catalysed by bifunctional aspartokinase / homoserine dehydrogenase 1: thrA (PQ465_04105).
- Sulfate => Adenylyl sulfate. ATP + Sulfate <=> Diphosphate + Adenylyl sulfate (R00529, EC 2.7.7.4). Catalysed by sulfate adenylyltransferase subunit 2: cysD (PQ465_10030).
- Pyruvate + L-Aspartate 4-semialdehyde => (2S,4S)-4-Hydroxy-2,3,4,5-tetrahydrodipicolinate. L-Aspartate 4-semialdehyde + Pyruvate <=> (2S,4S)-4-Hydroxy-2,3,4,5-tetrahydrodipicolinate + H2O (R10147, EC 4.3.3.7). Catalysed by 4-hydroxy-tetrahydrodipicolinate synthase: dapA (PQ465_08810).
- (2S,4S)-4-Hydroxy-2,3,4,5-tetrahydrodipicolinate => 2,3,4,5-Tetrahydrodipicolinate. 2,3,4,5-Tetrahydrodipicolinate + NAD+ + H2O <=> (2S,4S)-4-Hydroxy-2,3,4,5-tetrahydrodipicolinate + NADH + H+ (R04198, EC 1.17.1.8). Catalysed by 4-hydroxy-tetrahydrodipicolinate reductase: dapB (PQ465_00860).
- (2S,4S)-4-Hydroxy-2,3,4,5-tetrahydrodipicolinate => 2,3,4,5-Tetrahydrodipicolinate. 2,3,4,5-Tetrahydrodipicolinate + NADP+ + H2O <=> (2S,4S)-4-Hydroxy-2,3,4,5-tetrahydrodipicolinate + NADPH + H+ (R04199, EC 1.17.1.8). Catalysed by 4-hydroxy-tetrahydrodipicolinate reductase: dapB.

The pathway described above: Monobactam biosynthesis - Sphingobacterium oryzagri
KEGG pathway sop00261
Class: Metabolism > Biosynthesis of other secondary metabolites

Monobactams are beta-lactam antibiotics containing a monocyclic beta-lactam nucleus, which is structurally different from penicillin and cephalosporin core structures with another fused ring. This diagram shows biosynthesis of nocardicin A, a naturally occurring monobactam, via the pentapeptide formed by condensation of L-4-hydroxyphenylglycine (L-pHPG), L-arginine and L-serine. Other naturally occurring monobactams are also shown but the biosynthetic pathway is not yet fully characterized. Sulfazecin and other 3-aminomonobactamic acid derivatives are derived from serine or threonine, and tabtoxinine-beta-lactam is a phytotoxin. Aztreonam, a synthetic monobactam originally isolated as SQ 26,180 from Chromobacterium violaceum, is the first clinically used monobactam.
